One subsystem of AGORA2 Dielma fastidiosa JC13, a genome-scale metabolic model of Dielma fastidiosa JC13, version 2.01: 6 reactions.

- ATP + Cobinamide + H+ <=> Adenosyl cobinamide + triphosphate(5-) in the cytosol. Cobinamide adenyltransferase (EC 2.5.1.17), no gene assigned.
- Adenosyl cobinamide + ATP => Adenosyl cobinamide phosphate + ADP + H+ in the cytosol. Adenosyl cobinamide kinase (EC 2.7.1.156), no gene assigned.
- Adenosyl cobinamide phosphate + GTP + H+ => Adenosine-GDP-cobinamide + Diphosphate in the cytosol. Adenosyl cobinamide phosphate guanyltransferase (EC 2.7.1.156), no gene assigned.
- Adenosine-GDP-cobinamide + N1-(alpha-D-ribosyl)-5,6-dimethylbenzimidazole => Adenosylcobalamin + GMP + H+ in the cytosol. Adenosylcobalamin 5-phosphate synthase (EC 3.1.3.73), no gene assigned.
- 2 S-Adenosyl-L-methionine + Coproporphyrinogen III => 2 CO2 + 2 5-Deoxyadenosine + 2 L-methionine + Protoporphyrinogen IX in the cytosol. Oxygen Independent coproporphyrinogen-III oxidase (EC 1.3.99.22), no gene assigned.
- N1-(5-Phospho-alpha-D-ribosyl)-5,6-dimethylbenzimidazole + H2O => phosphate + N1-(alpha-D-ribosyl)-5,6-dimethylbenzimidazole in the cytosol. alpha-ribazole 5-phosphate phosphatase (EC 3.1.3.-), no gene assigned.

Subsystem: Vitamin B12 metabolism